Organism: Hansschlegelia beijingensis. Proteins placed by automatic annotation (unreviewed entries).

Sub-pathway: iminoaspartate from L-aspartate (oxidase route)
Step 1 of 1: L-aspartate oxidase (EC 1.4.3.16). Genes: GGR24_000814 (A0A7W6GDV4)
  L-aspartate + O2 = iminosuccinate + H2O2 [RHEA:25876]

Sub-pathway: quinolinate from iminoaspartate
Step 1 of 1: quinolinate synthase (EC 2.5.1.72). Genes: nadA (GGR24_000815, A0A7W6GET0)
  iminosuccinate + dihydroxyacetone phosphate = quinolinate + phosphate + 2 H2O + H(+) [RHEA:25888]

Sub-pathway: nicotinate D-ribonucleotide from quinolinate
Step 1 of 1: nicotinate-nucleotide diphosphorylase (carboxylating) (EC 2.4.2.19). Genes: GGR24_000813 (A0A7W6D0M0)
  nicotinate beta-D-ribonucleotide + CO2 + diphosphate = quinolinate + 5-phospho-alpha-D-ribose 1-diphosphate + 2 H(+) [RHEA:12733]

Sub-pathway: deamido-NAD(+) from nicotinate D-ribonucleotide
Step 1 of 1: nicotinate-nucleotide adenylyltransferase (EC 2.7.7.18). Genes: nadD (GGR24_002059, A0A7W6D028)
  nicotinate beta-D-ribonucleotide + ATP + H(+) = deamido-NAD(+) + diphosphate [RHEA:22860]

Sub-pathway: NAD(+) from deamido-NAD(+) (L-Gln route)
Step 1 of 1: NAD(+) synthase (glutamine-hydrolyzing) (EC 6.3.5.1). Genes: nadE (GGR24_001239, A0A7W6CWX5)
  deamido-NAD(+) + L-glutamine + ATP + H2O = L-glutamate + AMP + diphosphate + NAD(+) + H(+) [RHEA:24384]

Pathway: NAD(+) biosynthesis (cofactor biosynthesis) in Hansschlegelia beijingensis.
